Aromatic amino acid biosynthesis in Gracilibacillus salitolerans SCU50

Genome GCF_009650095.1 (Bacilli); 18 of 23 orthologous groups present.

- AroGA, 3-deoxy-D-arabino-heptulosonate 7-phosphate (DAHP) synthase (COG2876; EC 2.5.1.54): GI584_RS15405 (WP_100359885.1, 354 aa)
- AroB, 3-dehydroquinate synthetase (COG0337; EC 4.2.3.4): GI584_RS12435 (WP_153791431.1, 358 aa)
- AroQ, 3-dehydroquinate dehydratase (COG0757; EC 4.2.1.10): GI584_RS13025 (WP_100360252.1, 144 aa)
- AroE, Shikimate 5-dehydrogenase (COG0169; EC 1.1.1.25): GI584_RS13745 (WP_153791551.1, 279 aa)
- AroK, Shikimate kinase (COG0703; EC 2.7.1.71): GI584_RS13070 (WP_153791487.1, 165 aa)
- AroA, 5-enolpyruvylshikimate-3-phosphate synthase (COG0128; EC 2.5.1.19): GI584_RS12415 (WP_153791428.1, 430 aa)
- AroC, Chorismate synthase (COG0082; EC 4.2.3.5): GI584_RS12440 (WP_153791432.1, 388 aa)
- PheA, Chorismate mutase (COG1605; EC 5.4.99.5): GI584_RS15405 (WP_100359885.1, 354 aa)
- AroH, Chorismate mutase AroH (COG4401; EC 5.4.99.5): GI584_RS12430 (WP_100360363.1, 123 aa)
- PheA2, Prephenate dehydratase (COG0077; EC 4.2.1.51): GI584_RS14075 (WP_100360061.1, 293 aa)
- TyrA, Prephenate dehydrogenase (COG0287; EC 1.3.1.12): GI584_RS12420 (WP_194841989.1, 366 aa)
- TrpE, Anthranilate/para-aminobenzoate synthases component I (COG0147): GI584_RS09145 (WP_153791047.1, 575 aa), GI584_RS21525 (WP_153792580.1, 459 aa)
- PabA, Anthranilate/para-aminobenzoate synthase component II (glutamine amidotransferase) (COG0512): GI584_RS09150 (WP_100360975.1, 192 aa), GI584_RS21520 (WP_100358842.1, 195 aa)
- TrpD, Anthranilate phosphoribosyltransferase glycosyltransferase domain (COG0547; EC 2.4.2.18): GI584_RS09915 (WP_153791136.1, 348 aa), GI584_RS21515 (WP_100358843.1, 341 aa)
- TrpF, Phosphoribosylanthranilate isomerase (COG0135; EC 5.3.1.24): GI584_RS21505 (WP_153792578.1, 209 aa)
- TrpC, Indole-3-glycerol phosphate synthase (COG0134; EC 4.1.1.48): GI584_RS21510 (WP_153792579.1, 259 aa)
- TrpA, Tryptophan synthase alpha chain (COG0159; EC 4.2.1.20): GI584_RS21495 (WP_153792577.1, 262 aa)
- TrpB, Tryptophan synthase beta chain (COG0133; EC 4.2.1.20): GI584_RS16005 (WP_153791826.1, 388 aa), GI584_RS21500 (WP_153793046.1, 401 aa)
Not found in this genome: AroG1 (COG0722), AroG2 (COG3200), AroD (COG0710), AroK2 (COG1685), TrpB2 (COG1350)
